EMBL GEMs Leucobacter chironomi DSM 19883: Lysine metabolism
Organism: Leucobacter chironomi DSM 19883
6 reactions and 7 genes.
The model file names no subsystems; reactions are grouped by the subsystem or pathway that their identifiers have in BiGG, VMH, KEGG or MetaCyc, so a group may be only a fragment of its pathway.

- L-Lysine + O2 → CO2 + H+ + H2O + 5-Aminopentanamide in the cytosol. Lysine oxygenase (EC 1.13.12.2), no gene assigned.
- H2O + 5-Aminopentanamide → 5-Aminopentanoate + Ammonia in the cytosol. APENTAMAH (EC 3.5.1.30), encoded by WP_024356358.1.
- 2-Oxoglutarate + 5-Aminopentanoate ⇌ L-Glutamate + 5-Oxopentanoate in the cytosol. 5-aminopentanoate:2-oxoglutarate aminotransferase (EC 2.6.1.48), encoded by WP_024357515.1.
- H2O + NAD+ + 5-Oxopentanoate → 2 H+ + NADH + Glutarate in the cytosol. Glutarate-semialdehyde:NAD+ oxidoreductase (EC 1.2.1.20), encoded by WP_017883062.1 or WP_024355341.1 or WP_024357191.1 or WP_024357319.1.
- ATP + CoA + Glutarate → ADP + Phosphate + Glutaryl-CoA in the cytosol. Glutaryl-CoA synthetase (EC 6.2.1.6), no gene assigned.
- FAD + H+ + Glutaryl-CoA → Crotonoyl-CoA + CO2 + FADH2 in the cytosol. Glutaryl-CoA dehydrogenase (citosol) (EC 1.3.99.7), encoded by WP_024355594.1.

Genes: WP_024356358.1, WP_024357515.1, WP_024355594.1, WP_017883062.1, WP_024355341.1, WP_024357191.1, WP_024357319.1